AGORA2 Proteus vulgaris NCTC13145: Pentose and glucuronate interconversions
Organism: Proteus vulgaris NCTC13145
3 reactions and 3 genes.
Reactions are grouped by the subsystem they have in other AGORA2 strains.

1. arabinose-5-phosphate isomerase (A5PISO), EC 5.3.1.13
   D-ribulose 5-phosphate(2-) <=> D-Arabinose 5-phosphate  (cytoplasm)
   Genes: Proteus_vulgaris_NCTC13145__.RAST.CDS.2351

2. 2-dehydro-3-deoxygluconokinase (DDGLK), EC 2.7.1.178, 2.7.1.45
   2-Dehydro-3-deoxy-D-gluconate + ATP => 2-Dehydro-3-deoxy-D-gluconate 6-phosphate + ADP + H+  (cytoplasm)
   Genes: Proteus_vulgaris_NCTC13145__.RAST.CDS.806

3. xylose isomerase (XYLI1), EC 5.3.1.5
   aldehydo-D-xylose <=> D-xylulose  (cytoplasm)
   Genes: Proteus_vulgaris_NCTC13145__.RAST.CDS.3827

Genes: Proteus_vulgaris_NCTC13145__.RAST.CDS.2351, Proteus_vulgaris_NCTC13145__.RAST.CDS.806, Proteus_vulgaris_NCTC13145__.RAST.CDS.3827